Peptide metabolism in Nocardioides massiliensis GD13
Subsystem of AGORA2 Nocardioides massiliensis GD13, a genome-scale metabolic model of Nocardioides massiliensis GD13, version 2.01. It holds 18 reactions and 7 genes.
Reactions are grouped by the subsystem they have in other AGORA2 strains.

1. Hydrolysis of L-alanyl-L-aspartate (ALAASP1c), EC 3.4.11.23
   L-alanyl-L-aspartate + H2O <=> L-alanine + L-aspartate  (cytoplasm)
   Genes: Nocardioides_massiliensis_GD13.RAST.CDS.1615 or Nocardioides_massiliensis_GD13.RAST.CDS.3477 or Nocardioides_massiliensis_GD13.RAST.CDS.3690 or Nocardioides_massiliensis_GD13.RAST.CDS.1065 or Nocardioides_massiliensis_GD13.RAST.CDS.4371 or Nocardioides_massiliensis_GD13.RAST.CDS.3656 or Nocardioides_massiliensis_GD13.RAST.CDS.1035

2. Hydrolysis of L-alanyl-L-glutamine (ALAGLN1c), EC 3.4.11.23
   L-alanyl-L-glutamine + H2O <=> L-alanine + L-glutamine  (cytoplasm)
   Genes: Nocardioides_massiliensis_GD13.RAST.CDS.1615 or Nocardioides_massiliensis_GD13.RAST.CDS.3477 or Nocardioides_massiliensis_GD13.RAST.CDS.3690 or Nocardioides_massiliensis_GD13.RAST.CDS.4371 or Nocardioides_massiliensis_GD13.RAST.CDS.3656 or Nocardioides_massiliensis_GD13.RAST.CDS.1065 or Nocardioides_massiliensis_GD13.RAST.CDS.1035

3. Hydrolysis of L-alanyl-L-glutamate (ALAGLU1c), EC 3.4.11.23
   L-alanyl-L-glutamate + H2O <=> L-alanine + L-glutamate  (cytoplasm)
   Genes: Nocardioides_massiliensis_GD13.RAST.CDS.3690 or Nocardioides_massiliensis_GD13.RAST.CDS.3477 or Nocardioides_massiliensis_GD13.RAST.CDS.1615 or Nocardioides_massiliensis_GD13.RAST.CDS.1065 or Nocardioides_massiliensis_GD13.RAST.CDS.4371 or Nocardioides_massiliensis_GD13.RAST.CDS.3656 or Nocardioides_massiliensis_GD13.RAST.CDS.1035

4. Hydrolysis of L-alanylglycine (ALAGLY1c), EC 3.4.11.23
   L-alanylglycine + H2O <=> L-alanine + Glycine  (cytoplasm)
   Genes: Nocardioides_massiliensis_GD13.RAST.CDS.3690 or Nocardioides_massiliensis_GD13.RAST.CDS.1615 or Nocardioides_massiliensis_GD13.RAST.CDS.3477 or Nocardioides_massiliensis_GD13.RAST.CDS.1065 or Nocardioides_massiliensis_GD13.RAST.CDS.4371 or Nocardioides_massiliensis_GD13.RAST.CDS.3656 or Nocardioides_massiliensis_GD13.RAST.CDS.1035

5. Hydrolysis of L-alanyl-L-histidine (ALAHIS1c), EC 3.4.11.23
   L-alanyl-L-histidine + H2O <=> L-alanine + L-histidine  (cytoplasm)
   Genes: Nocardioides_massiliensis_GD13.RAST.CDS.3477 or Nocardioides_massiliensis_GD13.RAST.CDS.1615 or Nocardioides_massiliensis_GD13.RAST.CDS.3690 or Nocardioides_massiliensis_GD13.RAST.CDS.1065 or Nocardioides_massiliensis_GD13.RAST.CDS.3656 or Nocardioides_massiliensis_GD13.RAST.CDS.4371 or Nocardioides_massiliensis_GD13.RAST.CDS.1035

6. Hydrolysis of L-alanyl-L-leucine (ALALEU1c), EC 3.4.11.23
   L-alanyl-L-leucine + H2O <=> L-alanine + L-leucine  (cytoplasm)
   Genes: Nocardioides_massiliensis_GD13.RAST.CDS.3690 or Nocardioides_massiliensis_GD13.RAST.CDS.1615 or Nocardioides_massiliensis_GD13.RAST.CDS.3477 or Nocardioides_massiliensis_GD13.RAST.CDS.3656 or Nocardioides_massiliensis_GD13.RAST.CDS.4371 or Nocardioides_massiliensis_GD13.RAST.CDS.1065 or Nocardioides_massiliensis_GD13.RAST.CDS.1035

7. Hydrolysis of L-alanyl-L-threonine (ALATHR1c), EC 3.4.11.23
   L-alanyl-L-threonine + H2O <=> L-alanine + L-threonine  (cytoplasm)
   Genes: Nocardioides_massiliensis_GD13.RAST.CDS.1615 or Nocardioides_massiliensis_GD13.RAST.CDS.3477 or Nocardioides_massiliensis_GD13.RAST.CDS.3690 or Nocardioides_massiliensis_GD13.RAST.CDS.3656 or Nocardioides_massiliensis_GD13.RAST.CDS.4371 or Nocardioides_massiliensis_GD13.RAST.CDS.1065 or Nocardioides_massiliensis_GD13.RAST.CDS.1035

8. Hydrolysis of L-methionyl-L-alanine (METALA1c), EC 3.4.11.23
   H2O + L-methionyl-L-alanine <=> L-alanine + L-methionine  (cytoplasm)
   Genes: Nocardioides_massiliensis_GD13.RAST.CDS.3477 or Nocardioides_massiliensis_GD13.RAST.CDS.1615 or Nocardioides_massiliensis_GD13.RAST.CDS.3690 or Nocardioides_massiliensis_GD13.RAST.CDS.3656 or Nocardioides_massiliensis_GD13.RAST.CDS.4371 or Nocardioides_massiliensis_GD13.RAST.CDS.1065 or Nocardioides_massiliensis_GD13.RAST.CDS.1035

9. Hydrolysis of Glycyl-L-methionine (GLYMET1c), EC 3.4.11.23
   Glycyl-L-methionine + H2O <=> Glycine + L-methionine  (cytoplasm)
   Genes: Nocardioides_massiliensis_GD13.RAST.CDS.3690 or Nocardioides_massiliensis_GD13.RAST.CDS.1615 or Nocardioides_massiliensis_GD13.RAST.CDS.3477 or Nocardioides_massiliensis_GD13.RAST.CDS.3656 or Nocardioides_massiliensis_GD13.RAST.CDS.4371 or Nocardioides_massiliensis_GD13.RAST.CDS.1065 or Nocardioides_massiliensis_GD13.RAST.CDS.1035

10. Hydrolysis of Glycyl-L-asparagine (GLYASN1c), EC 3.4.11.23
   Glycyl-L-asparagine + H2O <=> L-asparagine + Glycine  (cytoplasm)
   Genes: Nocardioides_massiliensis_GD13.RAST.CDS.3690 or Nocardioides_massiliensis_GD13.RAST.CDS.3477 or Nocardioides_massiliensis_GD13.RAST.CDS.1615 or Nocardioides_massiliensis_GD13.RAST.CDS.1065 or Nocardioides_massiliensis_GD13.RAST.CDS.4371 or Nocardioides_massiliensis_GD13.RAST.CDS.3656 or Nocardioides_massiliensis_GD13.RAST.CDS.1035

11. Hydrolysis of Glycyl-L-aspartate (GLYASP1c), EC 3.4.11.23
   Glycyl-L-aspartate + H2O <=> L-aspartate + Glycine  (cytoplasm)
   Genes: Nocardioides_massiliensis_GD13.RAST.CDS.1615 or Nocardioides_massiliensis_GD13.RAST.CDS.3477 or Nocardioides_massiliensis_GD13.RAST.CDS.3690 or Nocardioides_massiliensis_GD13.RAST.CDS.3656 or Nocardioides_massiliensis_GD13.RAST.CDS.4371 or Nocardioides_massiliensis_GD13.RAST.CDS.1065 or Nocardioides_massiliensis_GD13.RAST.CDS.1035

12. Hydrolysis of Glycyl-L-glutamine (GLYGLN1c), EC 3.4.11.23
   Glycyl-L-glutamine + H2O <=> L-glutamine + Glycine  (cytoplasm)
   Genes: Nocardioides_massiliensis_GD13.RAST.CDS.3690 or Nocardioides_massiliensis_GD13.RAST.CDS.3477 or Nocardioides_massiliensis_GD13.RAST.CDS.1615 or Nocardioides_massiliensis_GD13.RAST.CDS.1065 or Nocardioides_massiliensis_GD13.RAST.CDS.3656 or Nocardioides_massiliensis_GD13.RAST.CDS.4371 or Nocardioides_massiliensis_GD13.RAST.CDS.1035

13. Hydrolysis of Glycyl-L-glutamate (GLYGLU1c), EC 3.4.11.23
   Glycyl-L-glutamate + H2O <=> L-glutamate + Glycine  (cytoplasm)
   Genes: Nocardioides_massiliensis_GD13.RAST.CDS.3477 or Nocardioides_massiliensis_GD13.RAST.CDS.1615 or Nocardioides_massiliensis_GD13.RAST.CDS.3690 or Nocardioides_massiliensis_GD13.RAST.CDS.1065 or Nocardioides_massiliensis_GD13.RAST.CDS.4371 or Nocardioides_massiliensis_GD13.RAST.CDS.3656 or Nocardioides_massiliensis_GD13.RAST.CDS.1035

14. Hydrolysis of Glycylleucine (GLYLEUHYDROc), EC 3.4.11.2
   Glycylleucine + H2O <=> Glycine + L-leucine  (cytoplasm)
   Genes: Nocardioides_massiliensis_GD13.RAST.CDS.3690 or Nocardioides_massiliensis_GD13.RAST.CDS.1615 or Nocardioides_massiliensis_GD13.RAST.CDS.3477 or Nocardioides_massiliensis_GD13.RAST.CDS.1065 or Nocardioides_massiliensis_GD13.RAST.CDS.4371 or Nocardioides_massiliensis_GD13.RAST.CDS.3656 or Nocardioides_massiliensis_GD13.RAST.CDS.1035

15. Hydrolysis of Glycylphenylalanine (GLYPHEHYc), EC 3.4.11.2
   Glycylphenylalanine + H2O <=> Glycine + L-phenylalanine  (cytoplasm)
   Genes: Nocardioides_massiliensis_GD13.RAST.CDS.3690 or Nocardioides_massiliensis_GD13.RAST.CDS.3477 or Nocardioides_massiliensis_GD13.RAST.CDS.1615 or Nocardioides_massiliensis_GD13.RAST.CDS.1065 or Nocardioides_massiliensis_GD13.RAST.CDS.3656 or Nocardioides_massiliensis_GD13.RAST.CDS.4371 or Nocardioides_massiliensis_GD13.RAST.CDS.1035

16. Hydrolysis of Prolylglycine (GLYPROPRO1c), EC 3.4.13.18
   Glycylproline + H2O <=> Glycine + L-proline  (cytoplasm)
   Genes: Nocardioides_massiliensis_GD13.RAST.CDS.1615 or Nocardioides_massiliensis_GD13.RAST.CDS.3477 or Nocardioides_massiliensis_GD13.RAST.CDS.3690 or Nocardioides_massiliensis_GD13.RAST.CDS.1065 or Nocardioides_massiliensis_GD13.RAST.CDS.3656 or Nocardioides_massiliensis_GD13.RAST.CDS.4371 or Nocardioides_massiliensis_GD13.RAST.CDS.1035

17. Hydrolysis of Glycyl-L-tyrosine (GLYTYR1c), EC 3.4.11.23
   Glycyl-L-tyrosine + H2O <=> Glycine + L-tyrosine  (cytoplasm)
   Genes: Nocardioides_massiliensis_GD13.RAST.CDS.1615 or Nocardioides_massiliensis_GD13.RAST.CDS.3477 or Nocardioides_massiliensis_GD13.RAST.CDS.3690 or Nocardioides_massiliensis_GD13.RAST.CDS.3656 or Nocardioides_massiliensis_GD13.RAST.CDS.4371 or Nocardioides_massiliensis_GD13.RAST.CDS.1065 or Nocardioides_massiliensis_GD13.RAST.CDS.1035

18. Gly-Cys aminopeptidase (AMPTASEGC)
   Gly-Cys + H2O => L-cysteine + Glycine  (cytoplasm)
   Genes: Nocardioides_massiliensis_GD13.RAST.CDS.3690 or Nocardioides_massiliensis_GD13.RAST.CDS.3477 or Nocardioides_massiliensis_GD13.RAST.CDS.1615 or Nocardioides_massiliensis_GD13.RAST.CDS.3656 or Nocardioides_massiliensis_GD13.RAST.CDS.4371 or Nocardioides_massiliensis_GD13.RAST.CDS.1065 or Nocardioides_massiliensis_GD13.RAST.CDS.1035

Genes: Nocardioides_massiliensis_GD13.RAST.CDS.1615, Nocardioides_massiliensis_GD13.RAST.CDS.3477, Nocardioides_massiliensis_GD13.RAST.CDS.3690, Nocardioides_massiliensis_GD13.RAST.CDS.1065, Nocardioides_massiliensis_GD13.RAST.CDS.4371, Nocardioides_massiliensis_GD13.RAST.CDS.3656, Nocardioides_massiliensis_GD13.RAST.CDS.1035